L-threonine degradation via oxydo-reductase pathway in Photorhabdus namnaonensis

Class: Amino-acid degradation. Proteins placed by automatic annotation (unreviewed entries).

Sub-pathway: glycine from L-threonine
Step 1 of 2: L-threonine 3-dehydrogenase (EC 1.1.1.103). Genes: tdh (Phpb_00323, A0A1B8YNB4)
  L-threonine + NAD(+) = (2S)-2-amino-3-oxobutanoate + NADH + H(+) [RHEA:13161]
Step 2 of 2: glycine C-acetyltransferase (EC 2.3.1.29). Genes: kbl_1 (Phpb_00322, A0A1B8YNA1)
  glycine + acetyl-CoA = (2S)-2-amino-3-oxobutanoate + CoA [RHEA:20736]
